Pathway: Tyrosine metabolism - Leishmania donovani
KEGG pathway ldo00350
Organism: Leishmania donovani (Eukaryotes > Protists > Euglenozoa > Kinetoplasts)
The steps and any description are KEGG's general ones. This genome's genes are matched to them by orthology.
Class: Metabolism > Amino acid metabolism

Reactions:
* L-Tyrosine <=> 3-(4-Hydroxyphenyl)pyruvate. L-Tyrosine + 2-Oxoglutarate <=> 3-(4-Hydroxyphenyl)pyruvate + L-Glutamate (R00734, EC 2.6.1.1, 2.6.1.5). Catalysed by tyrosine aminotransferase: LDBPK_362490; aspartate aminotransferase, cytoplasmic: LDBPK_350840; aspartate aminotransferase, mitochondrial: LDBPK_240370.
* 3-(4-Hydroxyphenyl)pyruvate <=> 2-Hydroxy-3-(4-hydroxyphenyl)propenoate (R03342, EC 5.3.2.1). Catalysed by phenylpyruvate tautomerase: LDBPK_331840.
* 2,4-Dihydroxyhept-2-enedioate => Succinate semialdehyde. Succinate semialdehyde + Pyruvate <=> 2,4-Dihydroxyhept-2-enedioate (R01647, EC 4.1.2.52). Catalysed by 4-hydroxy-2-oxoheptanedioate aldolase: LDBPK_252090.
* Succinate semialdehyde => Succinate. Succinate semialdehyde + NAD+ + H2O <=> Succinate + NADH + H+ (R00713, EC 1.2.1.16). Catalysed by succinate-semialdehyde dehydrogenase / glutarate-semialdehyde dehydrogenase: LDBPK_361840.
* Succinate semialdehyde => Succinate. Succinate semialdehyde + NADP+ + H2O <=> Succinate + NADPH + H+ (R00714, EC 1.2.1.16, 1.2.1.79). Catalysed by succinate-semialdehyde dehydrogenase / glutarate-semialdehyde dehydrogenase: LDBPK_361840.
